# Chromatin organisation > post-translational histone modification > histone lysine methylation > JmjC group histone demethylase activities > histone demethylase (PKDM7)

Organism: Brachypodium distachyon
Source: MapMan bin assignment (PLAZA 5.0)

Genes assigned to this bin (3):
- LOC100826668 (lysine-specific demethylase JMJ18)
- LOC100844367 (lysine-specific demethylase JMJ703)
- LOC100828086 (lysine-specific demethylase JMJ18)

Identifier: 12.3.3.8.4
Parent bin: Chromatin organisation > post-translational histone modification > histone lysine methylation > JmjC group histone demethylase activities
